Organism: Pisum sativum
Source: MapMan bin assignment (PLAZA 5.0)

Genes assigned to this bin (6):
Psat7g137480, Psat2g122400, Psat2g122440, Psat2g122560, Psat4g001960, Psat5g098800

MapMan bin: Protein homeostasis > ubiquitin-proteasome system > 26S proteasome > 19S regulatory particle > non-ATPase components > regulatory component RPN1
Identifier: 19.2.5.2.2.1
Parent bin: Protein homeostasis > ubiquitin-proteasome system > 26S proteasome > 19S regulatory particle > non-ATPase components
